L-alanine degradation via transaminase pathway in Pleomassaria siparia CBS 279.74

Class: Amino-acid degradation. Proteins placed by automatic annotation (unreviewed entries).

Other members. Genes: K504DRAFT_472767 (A0A6G1KKH5)
